Dimethylallyl diphosphate biosynthesis in Gigaspora rosea

Class: Isoprenoid biosynthesis. Proteins placed by automatic annotation (unreviewed entries).

Sub-pathway: dimethylallyl diphosphate from isopentenyl diphosphate
Step 1 of 1: isopentenyl-diphosphate Delta-isomerase (EC 5.3.3.2). Genes: C2G38_1971435 (A0A397V3W2)
  isopentenyl diphosphate = dimethylallyl diphosphate [RHEA:23284]
